Organism: Vibrio toranzoniae. Proteins placed by automatic annotation (unreviewed entries).

Sub-pathway: 2-oxobutanoate from L-threonine
Step 1 of 1: threonine ammonia-lyase (EC 4.3.1.19). Genes: ilvA (APQ14_13355, A0A109D6T3)
  L-threonine = 2-oxobutanoate + NH4(+) [RHEA:22108]

Sub-pathway: L-isoleucine from 2-oxobutanoate
Step 1 of 4: acetolactate synthase (EC 2.2.1.6). Genes: APQ14_13335 (A0A109D6T7), APQ14_01650 (A0A109DB14), ilvH (APQ14_01655, A0A109DB23)
  2 pyruvate + H(+) = (2S)-2-acetolactate + CO2 [RHEA:25249]
Step 2 of 4: ketol-acid reductoisomerase (NADP(+)) (EC 1.1.1.86); ketol-acid reductoisomerase [NAD(P)(+)] (EC 1.1.1.383). Genes: ilvC (APQ14_00020, A0A109DBE3)
  (2R)-2,3-dihydroxy-3-methylbutanoate + NADP(+) = (2S)-2-acetolactate + NADPH + H(+) [RHEA:22068]
  (2R,3R)-2,3-dihydroxy-3-methylpentanoate + NADP(+) = (S)-2-ethyl-2-hydroxy-3-oxobutanoate + NADPH + H(+) [RHEA:13493]
Step 3 of 4: dihydroxy-acid dehydratase (EC 4.2.1.9). Genes: ilvD (APQ14_13350, A0A109D6V1)
  (2R,3R)-2,3-dihydroxy-3-methylpentanoate = (S)-3-methyl-2-oxopentanoate + H2O [RHEA:27694]
  (2R)-2,3-dihydroxy-3-methylbutanoate = 3-methyl-2-oxobutanoate + H2O [RHEA:24809]
Step 4 of 4: branched-chain-amino-acid transaminase (EC 2.6.1.42). Genes: ilvE (APQ14_13345, A0A109D6T8)
  L-valine + 2-oxoglutarate = 3-methyl-2-oxobutanoate + L-glutamate [RHEA:24813]
  L-leucine + 2-oxoglutarate = 4-methyl-2-oxopentanoate + L-glutamate [RHEA:18321]
  L-isoleucine + 2-oxoglutarate = (S)-3-methyl-2-oxopentanoate + L-glutamate [RHEA:24801]

Pathway: L-isoleucine biosynthesis (amino-acid biosynthesis) in Vibrio toranzoniae.
